Transport, Inner Membrane in Mycobacterium parmense DSM 44553
Subsystem of EMBL GEMs Mycobacterium parmense DSM 44553, a genome-scale metabolic model of Mycobacterium parmense DSM 44553. It holds 98 reactions and 29 genes.
The model file names no subsystems; reactions are grouped by the subsystem or pathway that their identifiers have in BiGG, VMH, KEGG or MetaCyc, so a group may be only a fragment of its pathway.

- 1,2-Diacyl-sn-glycerol (didodecanoyl, n-C12:0) [periplasm] -> 1,2-Diacyl-sn-glycerol (didodecanoyl, n-C12:0) [cytosol]. 1,2 diacylglycerol transport via flipping (periplasm to cytoplasm, n-C12:0), no gene assigned.
- 1,2-Diacyl-sn-glycerol (ditetradecanoyl, n-C14:0) [periplasm] -> 1,2-Diacyl-sn-glycerol (ditetradecanoyl, n-C14:0) [cytosol]. 1,2 diacylglycerol transport via flipping (periplasm to cytoplasm, n-C14:0), no gene assigned.
- 1,2-Diacyl-sn-glycerol (dihexadecanoyl, n-C16:0) [periplasm] -> 1,2-Diacyl-sn-glycerol (dihexadecanoyl, n-C16:0) [cytosol]. 1,2 diacylglycerol transport via flipping (periplasm to cytoplasm, n-C16:0), no gene assigned.
- 1,2-Diacyl-sn-glycerol (dihexadec-9-enoyl, n-C16:1) [periplasm] -> 1,2-Diacyl-sn-glycerol (dihexadec-9-enoyl, n-C16:1) [cytosol]. 1,2 diacylglycerol transport via flipping (periplasm to cytoplasm, n-C16:1), no gene assigned.
- 1,2-Diacyl-sn-glycerol (dioctadecanoyl, n-C18:0) [periplasm] -> 1,2-Diacyl-sn-glycerol (dioctadecanoyl, n-C18:0) [cytosol]. 1,2 diacylglycerol transport via flipping (periplasm to cytoplasm, n-C18:0), no gene assigned.
- 1,2-Diacyl-sn-glycerol (dioctadec-11-enoyl, n-C18:1) [periplasm] -> 1,2-Diacyl-sn-glycerol (dioctadec-11-enoyl, n-C18:1) [cytosol]. 1,2 diacylglycerol transport via flipping (periplasm to cytoplasm, n-C18:1), no gene assigned.
- 2-tetradec-7-enoyl-sn-glycerol 3-phosphate [periplasm] -> 2-tetradec-7-enoyl-sn-glycerol 3-phosphate [cytosol]. 2-Acyl-sn-glycero-3-phosphatidate (n-C14:1) transporter via facilitated diffusion (periplasm), no gene assigned.
- 2-Acyl-sn-glycero-3-phosphoethanolamine (n-C12:0) [periplasm] -> 2-Acyl-sn-glycero-3-phosphoethanolamine (n-C12:0) [cytosol]. 2-Acyl-sn-glycero-3-phosphoethanolamine (n-C12:0) transporter via facilitated diffusion (periplasm), no gene assigned.
- 2-Acyl-sn-glycero-3-phosphoethanolamine (n-C14:0) [periplasm] -> 2-Acyl-sn-glycero-3-phosphoethanolamine (n-C14:0) [cytosol]. 2-Acyl-sn-glycero-3-phosphoethanolamine (n-C14:0) transporter via facilitated diffusion (periplasm), no gene assigned.
- 2-Acyl-sn-glycero-3-phosphoethanolamine (n-C14:1) [periplasm] -> 2-Acyl-sn-glycero-3-phosphoethanolamine (n-C14:1) [cytosol]. 2-Acyl-sn-glycero-3-phosphoethanolamine (n-C14:1) transporter via facilitated diffusion (periplasm), no gene assigned.
- 2-Acyl-sn-glycero-3-phosphoethanolamine (n-C16:0) [periplasm] -> 2-Acyl-sn-glycero-3-phosphoethanolamine (n-C16:0) [cytosol]. 2-Acyl-sn-glycero-3-phosphoethanolamine (n-C16:0) transporter via facilitated diffusion (periplasm), no gene assigned.
- 2-Acyl-sn-glycero-3-phosphoethanolamine (n-C16:1) [periplasm] -> 2-Acyl-sn-glycero-3-phosphoethanolamine (n-C16:1) [cytosol]. 2-Acyl-sn-glycero-3-phosphoethanolamine (n-C16:1) transporter via facilitated diffusion (periplasm), no gene assigned.
- 2-Acyl-sn-glycero-3-phosphoethanolamine (n-C18:0) [periplasm] -> 2-Acyl-sn-glycero-3-phosphoethanolamine (n-C18:0) [cytosol]. 2-Acyl-sn-glycero-3-phosphoethanolamine (n-C18:0) transporter via facilitated diffusion (periplasm), no gene assigned.
- 2-Acyl-sn-glycero-3-phosphoglycerol (n-C12:0) [periplasm] -> 2-Acyl-sn-glycero-3-phosphoglycerol (n-C12:0) [cytosol]. 2-Acyl-sn-glycero-3-phosphoglycerol (n-C12:0) transporter via facilitated diffusion (periplasm), no gene assigned.
- 2-Acyl-sn-glycero-3-phosphoglycerol (n-C14:0) [periplasm] -> 2-Acyl-sn-glycero-3-phosphoglycerol (n-C14:0) [cytosol]. 2-Acyl-sn-glycero-3-phosphoglycerol (n-C14:0) transporter via facilitated diffusion (periplasm), no gene assigned.
- 2-Acyl-sn-glycero-3-phosphoglycerol (n-C14:1) [periplasm] -> 2-Acyl-sn-glycero-3-phosphoglycerol (n-C14:1) [cytosol]. 2-Acyl-sn-glycero-3-phosphoglycerol (n-C14:1) transporter via facilitated diffusion (periplasm), no gene assigned.
- 2-Acyl-sn-glycero-3-phosphoglycerol (n-C16:1) [periplasm] -> 2-Acyl-sn-glycero-3-phosphoglycerol (n-C16:1) [cytosol]. 2-Acyl-sn-glycero-3-phosphoglycerol (n-C16:1) transporter via facilitated diffusion (periplasm), no gene assigned.
- 2-Acyl-sn-glycero-3-phosphoglycerol (n-C18:0) [periplasm] -> 2-Acyl-sn-glycero-3-phosphoglycerol (n-C18:0) [cytosol]. 2-Acyl-sn-glycero-3-phosphoglycerol (n-C18:0) transporter via facilitated diffusion (periplasm), no gene assigned.
- 2-Acyl-sn-glycero-3-phosphoglycerol (n-C18:1) [periplasm] -> 2-Acyl-sn-glycero-3-phosphoglycerol (n-C18:1) [cytosol]. 2-Acyl-sn-glycero-3-phosphoglycerol (n-C18:1) transporter via facilitated diffusion (periplasm), no gene assigned.
- H+ [periplasm] + 2-Dehydro-D-gluconate [periplasm] -> H+ [cytosol] + 2-Dehydro-D-gluconate [cytosol]. 2DHGLCNkt tpp, no gene assigned.
- H+ [periplasm] + 4-Hydroxyphenylacetate [periplasm] -> H+ [cytosol] + 4-Hydroxyphenylacetate [cytosol]. 4 hydroxyphenylacetate transport in via proton symport periplasm, encoded by WP_085270049.1 or WP_085271936.1.
- L-Alanine [periplasm] + Sodium [periplasm] -> L-Alanine [cytosol] + Sodium [cytosol]. L-alanine transport in via sodium symport (periplasm), encoded by WP_085270928.1.
- L-Arabinose [periplasm] + H+ [periplasm] <-> L-Arabinose [cytosol] + H+ [cytosol]. L-arabinose transport via proton symport (periplasm), encoded by WP_085270603.1.
- ATP [cytosol] + H2O [cytosol] + L-Arginine [periplasm] -> ADP [cytosol] + L-Arginine [cytosol] + H+ [cytosol] + Phosphate [cytosol]. L-arginine transport via ABC system (periplasm) (EC 3.6.3.21), encoded by WP_085270435.1 and WP_085270543.1.
- Arsenite [cytosol] + Sodium [periplasm] -> Sodium [cytosol] + Arsenite [periplasm]. Arsenite transporter via sodium antiport (periplasm), encoded by WP_085269466.1.
- Arsenite [cytosol] + ATP [cytosol] + H2O [cytosol] -> ADP [cytosol] + H+ [cytosol] + Phosphate [cytosol] + Arsenite [periplasm]. Arsenite efflux via ATP hydrolysis (periplasm) (EC 3.6.3.16), encoded by WP_085268208.1.
- ATP [cytosol] + H2O [cytosol] + Butanesulfonate [periplasm] -> ADP [cytosol] + Butanesulfonate [cytosol] + H+ [cytosol] + Phosphate [cytosol]. Butanesulfonate transport via ABC system (periplasm), encoded by (WP_085268474.1 and WP_085268476.1 and WP_085268487.1) or (WP_085268476.1 and WP_085268487.1 and WP_085268491.1).
- Butyrate (n-C4:0) [periplasm] + H+ [periplasm] <-> Butyrate (n-C4:0) [cytosol] + H+ [cytosol]. Butyrate transport via proton symport, reversible (periplasm), encoded by WP_085271154.1.
- H+ [periplasm] + Benzoate [periplasm] -> H+ [cytosol] + Benzoate [cytosol]. Benzoate transport in via proton symport (periplasm), encoded by WP_085271556.1.
- ATP [cytosol] + H2O [cytosol] + Calcium [periplasm] -> ADP [cytosol] + Calcium [cytosol] + H+ [cytosol] + Phosphate [cytosol]. Calcium transport via ABC system (periplasm) (EC 3.6.3.8), encoded by WP_085271270.1.
- CO2 [periplasm] <-> CO2 [cytosol]. CO2 transporter via diffusion (periplasm), spontaneous (no gene).
- D-Carnitine [periplasm] + H+ [periplasm] <-> D-Carnitine [cytosol] + H+ [cytosol]. D-carnitine outward transport (H+ antiport), encoded by WP_085268469.1.
- L-Carnitine [periplasm] + H+ [periplasm] <-> L-Carnitine [cytosol] + H+ [cytosol]. L-carnitine outward transport (H+ antiport), encoded by WP_085268469.1.
- ATP [cytosol] + H2O [cytosol] + Crotonobetaine [periplasm] -> ADP [cytosol] + Crotonobetaine [cytosol] + H+ [cytosol] + Phosphate [cytosol]. Crotonobetaine transport via ABC system (periplasm), no gene assigned.
- Crotonobetaine [periplasm] + H+ [periplasm] <-> Crotonobetaine [cytosol] + H+ [cytosol]. Cronobetaine outward transport (H+ antiport), encoded by WP_085268469.1.
- D-Alanine [periplasm] + H+ [periplasm] -> D-Alanine [cytosol] + H+ [cytosol]. D-alanine transport in via proton symport (periplasm), no gene assigned.
- H+ [periplasm] + D Arabinose [periplasm] -> H+ [cytosol] + D Arabinose [cytosol]. D-arabinose transport via proton symport (periplasm), encoded by WP_085270603.1.
- ATP [cytosol] + H2O [cytosol] + Ethanesulfonate [periplasm] -> ADP [cytosol] + Ethanesulfonate [cytosol] + H+ [cytosol] + Phosphate [cytosol]. Ethanesulfonate transport via ABC system (periplasm), no gene assigned.
- Ethanol [periplasm] <-> Ethanol [cytosol]. Ethanol reversible transport via diffusion (periplasm), spontaneous (no gene).
- GTP [cytosol] + H2O [cytosol] + Fe2+ [periplasm] -> Fe2+ [cytosol] + GDP [cytosol] + H+ [cytosol] + Phosphate [cytosol]. Iron (II) transport via ABC system (GTP) (periplasm), encoded by WP_085267308.1.
- GTP [cytosol] + H2O [cytosol] + Fe3+ [periplasm] -> Fe3+ [cytosol] + GDP [cytosol] + H+ [cytosol] + Phosphate [cytosol]. Iron (III) transport via ABC system (GTP) (periplasm), encoded by WP_085267308.1.
- ATP [cytosol] + Enterochelin [cytosol] + H2O [cytosol] -> ADP [cytosol] + H+ [cytosol] + Phosphate [cytosol] + Enterochelin [periplasm]. Enterochelin transport2 via ABC system periplasm, encoded by WP_085267438.1.
- D-Galacturonate [periplasm] + H+ [periplasm] <-> D-Galacturonate [cytosol] + H+ [cytosol]. D-galacturonate transport via proton symport, reversible (periplasm), encoded by WP_085270479.1.
- D-Glucarate [periplasm] + H+ [periplasm] <-> D-Glucarate [cytosol] + H+ [cytosol]. D-glucarate transport via proton symport, reversible (periplasm), encoded by WP_085270479.1.
- D-Glucuronate [periplasm] + H+ [periplasm] <-> D-Glucuronate [cytosol] + H+ [cytosol]. D-glucuronate transport via proton symport, reversible (periplasm), encoded by WP_085270479.1.
- Glycine betaine [periplasm] + H+ [periplasm] -> Glycine betaine [cytosol] + H+ [cytosol]. Glycine betaine transport via proton symport (periplasm), encoded by WP_085268469.1.
- Glycerol [cytosol] <-> Glycerol [periplasm]. Glycerol transport via channel (periplasm), spontaneous (no gene).
- Glycine [periplasm] + Sodium [periplasm] -> Glycine [cytosol] + Sodium [cytosol]. Glycine transport in via sodium symport (periplasm), encoded by WP_085270928.1.
- H2O [periplasm] <-> H2O [cytosol]. H2O transport via diffusion (periplasm), encoded by WP_085270032.1 (can also be spontaneous).
- H2 [periplasm] <-> H2 [cytosol]. Hydrogen transport diffusion (periplasm), spontaneous (no gene).
- 3-hydroxycinnamic acid [periplasm] + H+ [periplasm] <-> 3-hydroxycinnamic acid [cytosol] + H+ [cytosol]. 3-hydroxycinnamic acid transport via proton symport, reversible (periplasm), encoded by WP_085271936.1.
- H+ [periplasm] + Hexanoate (n-C6:0) [periplasm] <-> H+ [cytosol] + Hexanoate (n-C6:0) [cytosol]. Hexanoate transport via proton symport, reversible (periplasm), encoded by WP_085271154.1.
- ATP [cytosol] + H2O [cytosol] + L-Histidine [periplasm] -> ADP [cytosol] + H+ [cytosol] + L-Histidine [cytosol] + Phosphate [cytosol]. L-histidine transport via ABC system (periplasm) (EC 3.6.3.21), encoded by WP_085270435.1 and WP_085270543.1.
- H+ [periplasm] + L-Histidine [periplasm] <-> H+ [cytosol] + L-Histidine [cytosol]. L-histidine reversible transport via proton symport (periplasm), encoded by WP_085267513.1.
- 3-(3-hydroxy-phenyl)propionate [periplasm] + H+ [periplasm] <-> 3-(3-hydroxy-phenyl)propionate [cytosol] + H+ [cytosol]. 3-(3-hydroxyphenyl)propionate transport via proton symport, reversible (periplasm), encoded by WP_085271936.1.
- Hypoxanthine [periplasm] <-> Hypoxanthine [cytosol]. Hypoxanthine transport (periplasm), no gene assigned.
- H+ [periplasm] + L-Isoleucine [periplasm] <-> H+ [cytosol] + L-Isoleucine [cytosol]. L-isoleucine reversible transport via proton symport (periplasm), no gene assigned.
- ATP [cytosol] + H2O [cytosol] + Isethionic acid [periplasm] -> ADP [cytosol] + H+ [cytosol] + Isethionic acid [cytosol] + Phosphate [cytosol]. Isethionate transport via ABC system (periplasm), encoded by (WP_085268474.1 and WP_085268476.1 and WP_085268487.1) or (WP_085268476.1 and WP_085268487.1 and WP_085268491.1).
- ATP [cytosol] + H2O [cytosol] + L-Lysine [periplasm] -> ADP [cytosol] + H+ [cytosol] + L-Lysine [cytosol] + Phosphate [cytosol]. L-lysine transport via ABC system (periplasm) (EC 3.6.3.21), encoded by WP_085270435.1 and WP_085270543.1.
- Methanol [periplasm] <-> Methanol [cytosol]. Methanol reversible transport via diffusion (periplasm), spontaneous (no gene).
- H+ [periplasm] + Mn2+ [periplasm] -> H+ [cytosol] + Mn2+ [cytosol]. Manganese (Mn+2) transport in via proton symport (periplasm), encoded by WP_085269867.1.
- ATP [cytosol] + H2O [cytosol] + Methanesulfonate [periplasm] -> ADP [cytosol] + H+ [cytosol] + Methanesulfonate [cytosol] + Phosphate [cytosol]. Methanesulfonate transport via ABC system (periplasm), no gene assigned.
- Formate [cytosol] + Oxalate [periplasm] <-> Oxalate [cytosol] + Formate [periplasm]. Oxalate:Formate antiporter (periplasm), encoded by WP_085271644.1.
- ATP [cytosol] + H2O [cytosol] + 1,2-didodecanoyl-sn-glycerol 3-phosphate [cytosol] -> ADP [cytosol] + H+ [cytosol] + Phosphate [cytosol] + 1,2-didodecanoyl-sn-glycerol 3-phosphate [periplasm]. Phosphatidate transport via ABC system (n-C12:0, periplasm), encoded by WP_085268995.1 or WP_085268996.1.
- ATP [cytosol] + H2O [cytosol] + 1,2-ditetradecanoyl-sn-glycerol 3-phosphate [cytosol] -> ADP [cytosol] + H+ [cytosol] + Phosphate [cytosol] + 1,2-ditetradecanoyl-sn-glycerol 3-phosphate [periplasm]. Phosphatidate transport via ABC system (n-C14:0, periplasm), encoded by WP_085268995.1 or WP_085268996.1.
- ATP [cytosol] + H2O [cytosol] + 1,2-ditetradec-7-enoyl-sn-glycerol 3-phosphate [cytosol] -> ADP [cytosol] + H+ [cytosol] + Phosphate [cytosol] + 1,2-ditetradec-7-enoyl-sn-glycerol 3-phosphate [periplasm]. Phosphatidate transport via ABC system (n-C14:1, periplasm), encoded by WP_085268995.1 or WP_085268996.1.
- ATP [cytosol] + H2O [cytosol] + 1,2-dihexadec-9-enoyl-sn-glycerol 3-phosphate [cytosol] -> ADP [cytosol] + H+ [cytosol] + Phosphate [cytosol] + 1,2-dihexadec-9-enoyl-sn-glycerol 3-phosphate [periplasm]. Phosphatidate transport via ABC system (n-C16:1, periplasm), encoded by WP_085268995.1 or WP_085268996.1.
- ATP [cytosol] + H2O [cytosol] + 1,2-dioctadecanoyl-sn-glycerol 3-phosphate [cytosol] -> ADP [cytosol] + H+ [cytosol] + Phosphate [cytosol] + 1,2-dioctadecanoyl-sn-glycerol 3-phosphate [periplasm]. Phosphatidate transport via ABC system (n-C18:0, periplasm), encoded by WP_085268995.1 or WP_085268996.1.
- ATP [cytosol] + H2O [cytosol] + 1,2-dioctadec-11-enoyl-sn-glycerol 3-phosphate [cytosol] -> ADP [cytosol] + H+ [cytosol] + Phosphate [cytosol] + 1,2-dioctadec-11-enoyl-sn-glycerol 3-phosphate [periplasm]. Phosphatidate transport via ABC system (n-C18:1, periplasm), encoded by WP_085268995.1 or WP_085268996.1.
- Sodium [periplasm] + Phenylacetic acid [periplasm] <-> Sodium [cytosol] + Phenylacetic acid [cytosol]. Phenylacetic acid transport via sodium symport MSF, no gene assigned.
- ATP [cytosol] + H2O [cytosol] + Phosphatidylethanolamine (didodecanoyl, n-C12:0) [cytosol] -> ADP [cytosol] + H+ [cytosol] + Phosphate [cytosol] + Phosphatidylethanolamine (didodecanoyl, n-C12:0) [periplasm]. Phosphatidylethanolamine transport via ABC system (n-C12:0, periplasm), encoded by WP_085268995.1 or WP_085268996.1.
- ATP [cytosol] + H2O [cytosol] + Phosphatidylethanolamine (ditetradecanoyl, n-C14:0) [cytosol] -> ADP [cytosol] + H+ [cytosol] + Phosphate [cytosol] + Phosphatidylethanolamine (ditetradecanoyl, n-C14:0) [periplasm]. Phosphatidylethanolamine transport via ABC system (n-C14:0, periplasm), encoded by WP_085268995.1 or WP_085268996.1.
- ATP [cytosol] + H2O [cytosol] + Phosphatidylethanolamine (ditetradec-7-enoyl, n-C14:1) [cytosol] -> ADP [cytosol] + H+ [cytosol] + Phosphate [cytosol] + Phosphatidylethanolamine (ditetradec-7-enoyl, n-C14:1) [periplasm]. Phosphatidylethanolamine transport via ABC system (n-C14:1, periplasm), encoded by WP_085268995.1 or WP_085268996.1.
- ATP [cytosol] + H2O [cytosol] + Phosphatidylethanolamine (dihexadecanoyl, n-C16:0) [cytosol] -> ADP [cytosol] + H+ [cytosol] + Phosphate [cytosol] + Phosphatidylethanolamine (dihexadecanoyl, n-C16:0) [periplasm]. Phosphatidylethanolamine transport via ABC system (n-C16:0, periplasm), encoded by WP_085268995.1 or WP_085268996.1.
- ATP [cytosol] + H2O [cytosol] + Phosphatidylethanolamine (dihexadec-9enoyl, n-C16:1) [cytosol] -> ADP [cytosol] + H+ [cytosol] + Phosphate [cytosol] + Phosphatidylethanolamine (dihexadec-9enoyl, n-C16:1) [periplasm]. Phosphatidylethanolamine transport via ABC system (n-C16:1, periplasm), encoded by WP_085268995.1 or WP_085268996.1.
- ATP [cytosol] + H2O [cytosol] + Phosphatidylethanolamine (dioctadecanoyl, n-C18:0) [cytosol] -> ADP [cytosol] + H+ [cytosol] + Phosphate [cytosol] + Phosphatidylethanolamine (dioctadecanoyl, n-C18:0) [periplasm]. Phosphatidylethanolamine transport via ABC system (n-C18:0, periplasm), encoded by WP_085268995.1 or WP_085268996.1.
- ATP [cytosol] + H2O [cytosol] + Phosphatidylglycerol (didodecanoyl, n-C12:0) [cytosol] -> ADP [cytosol] + H+ [cytosol] + Phosphate [cytosol] + Phosphatidylglycerol (didodecanoyl, n-C12:0) [periplasm]. Phosphatidylglycerol transport via ABC system (n-C12:0, periplasm), encoded by WP_085268995.1 or WP_085268996.1.
- ATP [cytosol] + H2O [cytosol] + Phosphatidylglycerol (ditetradecanoyl, n-C14:0) [cytosol] -> ADP [cytosol] + H+ [cytosol] + Phosphate [cytosol] + Phosphatidylglycerol (ditetradecanoyl, n-C14:0) [periplasm]. Phosphatidylglycerol transport via ABC system (n-C14:0, periplasm), encoded by WP_085268995.1 or WP_085268996.1.
- ATP [cytosol] + H2O [cytosol] + Phosphatidylglycerol (ditetradec-7-enoyl, n-C14:1) [cytosol] -> ADP [cytosol] + H+ [cytosol] + Phosphate [cytosol] + Phosphatidylglycerol (ditetradec-7-enoyl, n-C14:1) [periplasm]. Phosphatidylglycerol transport via ABC system (n-C14:1, periplasm), encoded by WP_085268995.1 or WP_085268996.1.
- ATP [cytosol] + H2O [cytosol] + Phosphatidylglycerol (dihexadecanoyl, n-C16:0) [cytosol] -> ADP [cytosol] + H+ [cytosol] + Phosphate [cytosol] + Phosphatidylglycerol (dihexadecanoyl, n-C16:0) [periplasm]. Phosphatidylglycerol transport via ABC system (n-C16:0, periplasm), encoded by WP_085268995.1 or WP_085268996.1.
- ATP [cytosol] + H2O [cytosol] + Phosphatidylglycerol (dihexadec-9-enoyl, n-C16:1) [cytosol] -> ADP [cytosol] + H+ [cytosol] + Phosphate [cytosol] + Phosphatidylglycerol (dihexadec-9-enoyl, n-C16:1) [periplasm]. Phosphatidylglycerol transport via ABC system (n-C16:1, periplasm), encoded by WP_085268995.1 or WP_085268996.1.
- ATP [cytosol] + H2O [cytosol] + Phosphatidylglycerol (dioctadecanoyl, n-C18:0) [cytosol] -> ADP [cytosol] + H+ [cytosol] + Phosphate [cytosol] + Phosphatidylglycerol (dioctadecanoyl, n-C18:0) [periplasm]. Phosphatidylglycerol transport via ABC system (n-C18:0, periplasm), encoded by WP_085268995.1 or WP_085268996.1.
- ATP [cytosol] + H2O [cytosol] + Phosphatidylglycerol (dioctadec-11-enoyl, n-C18:1) [cytosol] -> ADP [cytosol] + H+ [cytosol] + Phosphate [cytosol] + Phosphatidylglycerol (dioctadec-11-enoyl, n-C18:1) [periplasm]. Phosphatidylglycerol transport via ABC system (n-C18:1, periplasm), encoded by WP_085268995.1 or WP_085268996.1.
- ATP [cytosol] + H2O [cytosol] + Protoheme [cytosol] -> ADP [cytosol] + H+ [cytosol] + Phosphate [cytosol] + Protoheme [periplasm]. Protoheme transport via ABC system (periplasm) (EC 3.6.3.41), no gene assigned.
- Sodium [periplasm] + Propionate (n-C3:0) [periplasm] -> Sodium [cytosol] + Propionate (n-C3:0) [cytosol]. Na+/Propionate symporter (periplasm), no gene assigned.
- H+ [periplasm] + L-Proline [periplasm] <-> H+ [cytosol] + L-Proline [cytosol]. L-proline reversible transport via proton symport (periplasm), encoded by WP_085268469.1.
- Pyridoxamine [periplasm] -> Pyridoxamine [cytosol]. Pyridoxamine import, no gene assigned.
- ATP [cytosol] + H2O [cytosol] + Salmochelin-S4 [cytosol] -> ADP [cytosol] + H+ [cytosol] + Phosphate [cytosol] + Salmochelin-S4 [periplasm]. Salmochelin S4 transport via ABC system periplasm, encoded by WP_085267438.1.
- ATP [cytosol] + H2O [cytosol] + Sulfoacetate [periplasm] -> ADP [cytosol] + H+ [cytosol] + Phosphate [cytosol] + Sulfoacetate [cytosol]. Sulfoacetate transport via ABC system (periplasm), no gene assigned.
- ATP [cytosol] + H2O [cytosol] + Taurine [periplasm] -> ADP [cytosol] + H+ [cytosol] + Phosphate [cytosol] + Taurine [cytosol]. Taurine transport via ABC system (periplasm) (EC 3.6.3.36), encoded by (WP_085268474.1 and WP_085268476.1 and WP_085268487.1) or (WP_085268476.1 and WP_085268487.1 and WP_085268491.1).
- Toluene [periplasm] <-> Toluene [cytosol]. Toluene transport via diffusion, no gene assigned.
- H+ [periplasm] + L-Tyrosine [periplasm] <-> H+ [cytosol] + L-Tyrosine [cytosol]. L-tyrosine reversible transport via proton symport (periplasm), encoded by WP_085267513.1.
- H+ [periplasm] + 4-Hydroxybenzoate [periplasm] <-> 4-Hydroxybenzoate [cytosol] + H+ [cytosol]. UHBZ1t LPAREN pp RPAREN, encoded by WP_085271556.1.
- H+ [periplasm] + Vanillate [periplasm] <-> H+ [cytosol] + Vanillate [cytosol]. Vanillateproton symport transport, encoded by WP_085270603.1.
- H+ [periplasm] + Arsenate [periplasm] <-> Arsenate [cytosol] + H+ [cytosol]. Arsenate reversible transport via symport (periplasm), no gene assigned.
- Arsenate [cytosol] + Sodium [periplasm] -> Sodium [cytosol] + Arsenate [periplasm]. Arsenate transporter via sodium antiport (periplasm), encoded by WP_085269466.1.
- ATP [cytosol] + Reduced glutathione [cytosol] + H2O [cytosol] -> ADP [cytosol] + H+ [cytosol] + Phosphate [cytosol] + Reduced glutathione [periplasm]. Glutathione export via ABC system (cytoplasm to periplasm), encoded by WP_085268996.1.
- ATP [cytosol] + H2O [cytosol] + Reduced glutathione [periplasm] -> ADP [cytosol] + Reduced glutathione [cytosol] + H+ [cytosol] + Phosphate [cytosol]. Reduced glutathione via ABC system (periplasm), encoded by WP_085269141.1 and WP_085269142.1 and WP_085269143.1 and WP_085269144.1.

Genes: WP_085270049.1, WP_085271936.1, WP_085270928.1, WP_085270603.1, WP_085270435.1, WP_085270543.1, WP_085269466.1, WP_085268208.1, WP_085268474.1, WP_085268476.1, WP_085268487.1, WP_085268491.1, WP_085271154.1, WP_085271556.1, WP_085271270.1, WP_085268469.1, WP_085267308.1, WP_085267438.1, WP_085270479.1, WP_085268996.1, WP_085269141.1, WP_085269142.1, WP_085269143.1, WP_085269144.1, WP_085270032.1, WP_085267513.1, WP_085269867.1, WP_085271644.1, WP_085268995.1